Pyrimidine degradation in Halobaculum magnesiiphilum NBRC 109044

Genome GCF_019823105.1 (Euryarchaeota); 5 of 7 orthologous groups present.

- SsuD, Pyrimidine monooxygenase RutA (COG2141; EC 1.14.99.46): K6T50_RS06865 (WP_222608650.1, 453 aa), K6T50_RS07940 (WP_222608857.1, 328 aa), K6T50_RS18190 (WP_222609257.1, 307 aa)
  (1) uracil + FMNH2 + NADH + O2 = (Z)-3-ureidoacrylate + FMN + NAD(+) + H2O + H(+). (2) thymine + FMNH2 + NADH + O2 = (Z)-2-methylureidoacrylate + FMN + NAD(+) + H2O + H(+)
- PncA, Ureidoacrylate amidohydrolase (COG1335; EC 3.5.1.110): K6T50_RS08200 (WP_222606142.1, 195 aa), K6T50_RS13725 (WP_222607132.1, 187 aa), K6T50_RS15535 (WP_222609080.1, 210 aa)
  (1) (Z)-3-ureidoacrylate + H2O + H(+) = (Z)-3-aminoacrylate + NH4(+) + CO2. (2) (Z)-2-methylureidoacrylate + H2O + H(+) = (Z)-2-methylaminoacrylate + NH4(+) + CO2
- RidA, Enamine deaminase RidA (COG0251; EC 3.5.99.10): K6T50_RS11840 (WP_222606794.1, 126 aa), K6T50_RS17445 (WP_222609508.1, 125 aa)
  (1) 2-iminobutanoate + H2O = 2-oxobutanoate + NH4(+). (2) 2-iminopropanoate + H2O = pyruvate + NH4(+)
- YdfG, 3-hydroxy acid dehydrogenase (COG4221; 1.1.1.298;EC 1.1.1.381): K6T50_RS08930 (WP_222606278.1, 234 aa), K6T50_RS11260 (WP_222606686.1, 245 aa)
  3-hydroxypropanoate + NADP(+) = 3-oxopropanoate + NADPH + H(+); L-allo-threonine + NADP(+) = aminoacetone + CO2 + NADPH
- RutF, NADH-flavin reductase (COG1853; EC 1.5.1.42): K6T50_RS12690 (WP_222606948.1, 196 aa)
  FMNH2 + NAD(+) = FMN + NADH + 2 H(+)
Not found in this genome: NfnB (COG0778), UraA (COG2233)
